Organism: Algibacter luteus. Proteins placed by automatic annotation (unreviewed entries).

Other members. Genes: SAMN05216261_1277 (A0A1M6CJ20)

Pathway: dimethylallyl diphosphate biosynthesis (isoprenoid biosynthesis) in Algibacter luteus.
